# Solyc10g078670.1 targets

Organism: Solanum lycopersicum
Source: PlantRegMap
Method: promoter motif matches that lie in conserved elements or pass the FunTFBS conservation filter

Targets with a functional binding site (FunTFBS) (9):
Solyc02g081690.1, Solyc03g046590.2, Solyc04g082590.2, Solyc06g054630.1, Solyc07g018090.2, Solyc08g016540.1, Solyc08g062730.1, Solyc08g065900.2, Solyc12g062390.1

Targets with a motif in a conserved element (101):
Solyc11g062220.1, Solyc01g108100.2, Solyc01g017500.1, Solyc01g007710.2, DXS, Solyc07g044880.2, Solyc05g025590.2, Solyc10g050220.1, Solyc11g056250.1, Solyc05g052420.1, Solyc06g050350.2, Solyc03g124000.1, Solyc03g082370.1, Solyc01g094700.2, ABCB25, SGT1, Dof22, Solyc09g082150.1, Solyc06g071720.1, Solyc05g014690.1, Solyc11g009090.1, Solyc01g005180.1, Solyc01g107430.2, Solyc04g078820.2, Solyc03g118440.1,
Solyc04g056510.1, Solyc10g081040.1, Solyc11g005040.1, TBG5, Solyc04g007660.1, Solyc03g032130.2, Solyc01g005640.2, Solyc11g044650.1, Solyc06g082650.2, Solyc04g079690.2, Solyc05g053100.2, Solyc11g072850.1, Solyc07g017900.2, Solyc12g044610.1, Solyc01g100610.2, MAPK7, Solyc09g005650.1, Solyc11g043190.1, Solyc12g099610.1, Solyc10g044560.1, Solyc05g014680.1, Solyc06g082670.2, SSADH, Solyc01g079880.2, Solyc09g090380.1,
Solyc06g069520.2, Solyc09g076050.2, Solyc02g086940.2, Solyc04g081740.2, Solyc11g005950.1, Solyc01g091430.1, Solyc07g061910.1, Solyc03g121460.1, Solyc07g066190.1, Solyc08g083040.2, Solyc10g055450.1, Solyc07g005980.1, Solyc07g042920.1, Solyc06g036040.1, Solyc08g065210.1, Solyc02g079650.2, Solyc03g097560.2, Solyc07g062590.2, Solyc02g084520.2, Solyc03g058430.1, GH3.2, Solyc09g005120.2, Solyc01g007720.2, Solyc04g071030.1, Solyc07g026990.1,
Solyc09g050110.1, Solyc11g005700.1, Solyc12g099390.1, Solyc04g051690.2, Solyc02g089990.1, Solyc12g038490.1, Solyc03g112360.1, Solyc12g049610.1, Solyc09g065020.2, Solyc11g044630.1, Solyc03g118460.1, Solyc01g106280.2, Solyc06g069510.2, Solyc05g052630.2, Solyc08g074510.1, Solyc02g082700.2, Solyc08g066570.1, Solyc06g066600.2, Solyc00g052530.2, Solyc03g122050.1, Solyc10g024290.1, Solyc10g078300.1, Solyc01g017520.1, Solyc00g112810.1, Solyc01g007700.2,
Solyc09g092010.1
